Organism: Mus musculus (translated from human by orthology)

Regulation collected from pathway and interaction resources:
Signalling regulators without a cited paper, each activates [this gene product]: Bmp1 [Wang]
Ar (Androgen receptor) regulates transcription of [this gene product] [HTRIdb; PMID 20610535]
Binding partners, no direction known: 1110038F14Rik [HuRI, IntAct; PMID 25416956, 32296183]; Abitram [HuRI, IntAct; PMID 25416956, 32296183]; Asb7 [HINT, HuRI, IntAct; PMID 33961781, 25416956]; Bysl [HuRI, InnateDB, IntAct; PMID 25416956, 32296183]; Cbx8 [HuRI, IntAct; PMID 25416956, 32296183]; Dynll1 [HINT, HuRI, IntAct; PMID 33961781, 32296183]; Dynll2 [HINT, IntAct; PMID 33961781, 25416956, 31515488]; Fam161a [HuRI, IntAct; PMID 25416956, 32296183]; [this gene product] [HINT, HuRI, IntAct; PMID 23685356, 25416956, 32296183]; Kat5 [HuRI, IntAct; PMID 25416956, 32296183]; Mfap1a [HuRI, IntAct; PMID 25416956, 32296183]; Rpl9 [HuRI, IntAct; PMID 25416956, 32296183]; Rpl9-ps6 [HuRI, IntAct; PMID 25416956, 32296183]; Sh2d4a [HuRI, IntAct; PMID 25416956, 32296183]; Wt1 [HINT, HuRI; PMID 27229929]

Target: Hmbox1
Identifier: H3BKM3